Pentose phosphate pathway in unclassified Oscillibacter (metagenomic species pangenome msp_0791)
Subsystem of Gut microbiome atlas model msp_0791, a genome-scale metabolic model of unclassified Oscillibacter (metagenomic species pangenome msp_0791). It holds 14 reactions.
The model file names no subsystems; reactions are grouped by the subsystem or pathway that their identifiers have in BiGG, VMH, KEGG or MetaCyc, so a group may be only a fragment of its pathway.

1. ATP:D-ribose 5-phosphotransferase, EC 2.7.1.15
   ATP + D-Ribose → ADP + ribose-5-phosphate  (cytosol)

2. ATP:D-ribose-5-phosphate pyrophosphotransferase, EC 2.7.6.1
   ATP + ribose-5-phosphate → AMP + PRPP  (cytosol)

3. D-Ribose-5-phosphate ketol-isomerase, EC 5.3.1.6
   ribose-5-phosphate ⇌ D-Ribulose5-phosphate  (cytosol)

4. 6-Phospho-D-gluconate:NADP+ 2-oxidoreductase (decarboxylating), EC 1.1.1.44
   NADP + 6-Phospho-D-gluconate ⇌ NADPH + CO2 + D-Ribulose5-phosphate  (cytosol)

5. D-Ribulose-5-phosphate 3-epimerase, EC 5.1.3.1
   D-Ribulose5-phosphate ⇌ D-Xylulose5-phosphate  (cytosol)

6. D-Ribose 1,5-phosphomutase, EC 5.4.2.2, 5.4.2.7
   Ribose 1-phosphate ⇌ ribose-5-phosphate  (cytosol)

7. 2-Deoxy-D-ribose-5-phosphate acetaldehyde-lyase, EC 4.1.2.4
   deoxyribose-5-phosphate ⇌ Acetaldehyde + Glyceraldehyde3-phosphate  (cytosol)

8. Sedoheptulose-7-phosphate:D-glyceraldehyde-3-phosphate, EC 2.2.1.1
   Glyceraldehyde3-phosphate + Sedoheptulose7-phosphate → ribose-5-phosphate + D-Xylulose5-phosphate  (cytosol)

9. ATP:2-dehydro-3-deoxy-D-gluconate 6-phosphotransferase, EC 2.7.1.45
   ATP + 2-keto-3-deoxygluconate → ADP + 2-Keto-3-deoxy-6-phosphogluconate  (cytosol)

10. D-gluconate:NADP+ oxidoreductase, EC 1.1.1.215
   NADPH + H+ + 2-Dehydro-D-gluconate → NADP + GLCN  (cytosol)

11. 6-Phospho-2-dehydro-D-gluconate:NAD+ 2-oxidoreductase, EC 1.1.1.43
   NADH + H+ + 6-Phospho-2-dehydro-D-gluconate → NAD + 6-Phospho-D-gluconate  (cytosol)

12. 6-phospho-D-gluconate:NADP+ 2-oxidoreductase, EC 1.1.1.43
   NADPH + H+ + 6-Phospho-2-dehydro-D-gluconate → NADP + 6-Phospho-D-gluconate  (cytosol)

13. Deoxyribokinase, EC 2.7.1.15
   ADP + deoxyribose-5-phosphate ⇌ ATP + Thyminose  (cytosol)

14. glycerate kinase, EC 2.7.1.31
   ATP + Glycerate → ADP + 2-Phospho-D-glycerate  (cytosol)